A KEGG organism pathway
Organism: Natronorubrum bangense (Prokaryotes > Archaea > Methanobacteriota > Natronorubrum)
Derived from the reference map by orthology, which does not show that the pathway is active here.

[Reactions]
* Glycerol => sn-Glycerol 3-phosphate. ATP + Glycerol <=> ADP + sn-Glycerol 3-phosphate (R00847, EC 2.7.1.30). Catalysed by glycerol kinase: glpK (DV706_10810).
* D-Glyceraldehyde <=> D-Glycerate. D-Glyceraldehyde + NAD+ + H2O <=> D-Glycerate + NADH + H+ (R01752, EC 1.2.1.3). Catalysed by aldehyde dehydrogenase (NAD+): DV706_01565, DV706_15880, DV706_01390, DV706_15705, DV706_17325, DV706_09875.
* D-Glycerate => 2-Phospho-D-glycerate. D-Glycerate + ATP <=> 2-Phospho-D-glycerate + ADP (R08572, EC 2.7.1.165). Catalysed by glycerate 2-kinase: DV706_11445.

Name of this pathway: Glycerolipid metabolism - Natronorubrum bangense
KEGG pathway nbg00561
Class: Metabolism > Lipid metabolism
